Organism: Thioflavicoccus mobilis 8321. Proteins placed by automatic annotation (unreviewed entries).

Member. Genes: Thimo_1957 (L0GY24)
  C-terminal L-cysteinyl-[HypE protein] + carbamoyl phosphate + ATP + H2O = C-terminal S-carboxamide-L-cysteinyl-[HypE protein] + AMP + phosphate + diphosphate + H(+) [RHEA:55636]

Pathway: [NiFe] hydrogenase maturation (protein modification) in Thioflavicoccus mobilis 8321.
